One subsystem of KBase model GCF_000022885.2, a genome-scale metabolic model of Edwardsiella ictaluri 93-146: 13 reactions and 9 genes.
The model file names no subsystems; reactions are grouped by the subsystem or pathway that their identifiers have in BiGG, VMH, KEGG or MetaCyc, so a group may be only a fragment of its pathway.

reaction | equation | compartment | EC | gene rule | PMID
dimethyallyl diphosphate:NADP+ oxidoreductase | NADPH + H+ + 1-Hydroxy-2-methyl-2-butenyl 4-diphosphate -> H2O + NADP + DMAPP | cytosol | 1.17.1.2 | NT01EI_RS03030 | -
Isopentenyl-diphosphate delta3-delta2-isomerase | Isopentenyldiphosphate <-> DMAPP | cytosol | 5.3.3.2 | NT01EI_RS16580 | -
Dimethylallyl-diphosphate:isopentenyl-diphosphate | Isopentenyldiphosphate + DMAPP -> PPi + H+ + Geranyldiphosphate | cytosol | 2.5.1.1 | NT01EI_RS04745 and NT01EI_RS02015 | -
Geranyl-diphosphate:isopentenyl-diphosphate geranyltrans-transferase | Isopentenyldiphosphate + Geranyldiphosphate -> PPi + H+ + Farnesyldiphosphate | cytosol | 2.5.1.10 | NT01EI_RS04745 and NT01EI_RS02015 | -
trans,trans-Farnesyl-diphosphate:isopentenyl-diphosphate farnesyltranstransferase | Isopentenyldiphosphate + Farnesyldiphosphate -> PPi + H+ + Geranylgeranyl diphosphate | cytosol | 2.5.1.29 | NT01EI_RS02015 | -
Undecaprenyl diphosphate synthase | 8 Isopentenyldiphosphate + Farnesyldiphosphate <-> 8 PPi + 8 H+ + Bactoprenyl diphosphate | cytosol | 2.5.1.31 | NT01EI_RS03765 | -
1-Deoxy-D-xylulose-5-phosphate isomeroreductase | NADP + 2-C-methyl-D-erythritol4-phosphate <-> NADPH + H+ + 1-deoxy-D-xylulose5-phosphate | cytosol | 1.1.1.267 | NT01EI_RS03760 | -
1-hydroxy-2-methyl-2-(E)-butenyl 4-diphosphate reductase (dmpp) | NADH + H+ + 1-Hydroxy-2-methyl-2-butenyl 4-diphosphate -> H2O + NAD + DMAPP | cytosol | 1.17.1.2 | NT01EI_RS03030 | -
isopentenyl-diphosphate:NAD+ oxidoreductase | NADH + H+ + 1-Hydroxy-2-methyl-2-butenyl 4-diphosphate -> H2O + NAD + Isopentenyldiphosphate | cytosol | 1.17.1.2 | NT01EI_RS03030 | -
CTP: 2-C-Methyl-D-erythritol 4-phosphate cytidylyltransferase | CTP + 2-C-methyl-D-erythritol4-phosphate <-> PPi + 4--cytidine5-diphospho-2-C-methyl-D-erythritol | cytosol | 2.7.7.60 | NT01EI_RS14240 | -
ATP:4-(Cytidine 5'-diphospho)-2-C-methyl-D-erythritol 2-phosphotransferase | ATP + 4--cytidine5-diphospho-2-C-methyl-D-erythritol <-> ADP + H+ + 2-phospho-4--cytidine5-diphospho-2-C-methyl-D-erythritol | cytosol | 2.7.1.148 | NT01EI_RS06870 | -
2-Phospho-4-(cytidine 5'-diphospho)-2-C-methyl-D-erythritol CMP-lyase (cyclizing) | 2-phospho-4--cytidine5-diphospho-2-C-methyl-D-erythritol <-> CMP + 2-C-methyl-D-erythritol2-4-cyclodiphosphate | cytosol | 4.6.1.12 | NT01EI_RS14235 | -
isopentenyl-diphosphate:NAD(P)+ oxidoreductase | NADPH + H+ + 1-Hydroxy-2-methyl-2-butenyl 4-diphosphate -> H2O + NADP + Isopentenyldiphosphate | cytosol | 1.17.1.2 | NT01EI_RS03030 | -

Subsystem: Terpenoid backbone biosynthesis